Murein Biosynthesis in Chryseobacterium bovis DSM 19482
Subsystem of EMBL GEMs Chryseobacterium bovis DSM 19482, a genome-scale metabolic model of Chryseobacterium bovis DSM 19482. It holds 10 reactions and 5 genes.
The model file names no subsystems; reactions are grouped by the subsystem or pathway that their identifiers have in BiGG, VMH, KEGG or MetaCyc, so a group may be only a fragment of its pathway.

- H2O + Two linked disacharide pentapeptide and tripeptide murein units (uncrosslinked, middle of chain) => D-Alanine + Two linked disacharide tetrapeptide and tripeptide murein units (uncrosslinked, middle of chain) in the periplasm. Murein D,D-carboxypeptidase (murein5p3p) (periplasm) (EC 3.4.16.4), encoded by WP_076781691.1.
- 2 Undecaprenyl-diphospho-N-acetylmuramoyl-(N-acetylglucosamine)-L-ala-D-glu-meso-2,6-diaminopimeloyl-D-ala-D-ala [cytosol] => 2 H+ [cytosol] + 2 Undecaprenyl diphosphate [cytosol] + Two linked disacharide pentapeptide murein units (uncrosslinked, middle of chain) [periplasm]. Murein polymerizing transglycosylase, encoded by WP_076781370.1 or WP_076781426.1 or WP_076783460.1.
- Two linked disacharide pentapeptide murein units (uncrosslinked, middle of chain) => D-Alanine + Two disacharide linked murein units, pentapeptide crosslinked tetrapeptide (A2pm->D-ala) (middle of chain) in the periplasm. Murein crosslinking transpeptidase 1A:(A2pm->D-ala) (periplasm), encoded by WP_076781370.1 or WP_076783081.1.
- H2O + Two disacharide linked murein units, pentapeptide crosslinked tetrapeptide (A2pm->D-ala) (middle of chain) => D-Alanine + Two disacharide linked murein units, tetrapeptide corsslinked tetrapeptide (A2pm->D-ala) (middle of chain) in the periplasm. Murein D,D-carboxypeptidase (murein5px4p) (periplasm) (EC 3.4.16.4), encoded by WP_076781691.1.
- Two linked disacharide pentapeptide murein units (uncrosslinked, middle of chain) => D-Alanyl-D-alanine + Two disacharide linked murein units, pentapeptide corsslinked tripeptide (A2pm->A2pm) (middle of chain) in the periplasm. Murein crosslinking transpeptidase 1B:(A2pm->A2pm) (periplasm), encoded by WP_076781370.1 or WP_076783081.1.
- H2O + Two linked disacharide pentapeptide murein units (uncrosslinked, middle of chain) => D-Alanine + Two linked disacharide pentapeptide and tetrapeptide murein units (uncrosslinked, middle of chain) in the periplasm. Murein D,D-carboxypeptidase (murein5p5p) (periplasm) (EC 3.4.16.4), encoded by WP_076781691.1.
- H2O + Two linked disacharide pentapeptide and tetrapeptide murein units (uncrosslinked, middle of chain) => D-Alanine + Two linked disacharide tetrapeptide murein units (uncrosslinked, middle of chain) in the periplasm. Murein D,D-carboxypeptidase (murein5p4p) (periplasm) (EC 3.4.16.4), encoded by WP_076781691.1.
- Undecaprenyl-diphospho-N-acetylmuramoyl-(N-acetylglucosamine)-L-ala-D-glu-meso-2,6-diaminopimeloyl-D-ala-D-ala [cytosol] + Two linked disacharide pentapeptide murein units (uncrosslinked, middle of chain) [periplasm] => H+ [cytosol] + Undecaprenyl diphosphate [cytosol] + Three linked disacharide pentapeptide murein units (uncrosslinked, middle of chain) [periplasm]. Murein polymerizing transglycosylase 2 (three linked units), encoded by WP_076781370.1 or WP_076783460.1.
- Three linked disacharide pentapeptide murein units (uncrosslinked, middle of chain) => 2 D-Alanine + Three disacharide linked murein units (pentapeptide crosslinked tetrapeptide (A2pm->D-ala) tetrapeptide corsslinked tetrapeptide (A2pm->D-ala)) (middle of chain) in the periplasm. Murein crosslinking transpeptidase 1A:(A2pm->D-ala) (periplasm), encoded by WP_076781370.1 or WP_076783081.1.
- H2O + Three disacharide linked murein units (pentapeptide crosslinked tetrapeptide (A2pm->D-ala) tetrapeptide corsslinked tetrapeptide (A2pm->D-ala)) (middle of chain) => D-Alanine + Three disacharide linked murein units (tetrapeptide crosslinked tetrapeptide (A2pm->D-ala) & tetrapeptide corsslinked tetrapeptide (A2pm->D-ala)) (middle of chain) in the periplasm. Murein D,D-carboxypeptidase (murein5px4px4p) (periplasm) (EC 3.4.16.4), encoded by WP_076781691.1.